Pathway: Tryptophan metabolism - Rhodococcus aetherivorans
KEGG pathway rav00380
Organism: Rhodococcus aetherivorans (Prokaryotes > Bacteria > Actinomycetota > Rhodococcus)
The steps and any description are KEGG's general ones. This genome's genes are matched to them by orthology.
Class: Metabolism > Amino acid metabolism

Reactions
- 2-Aminomuconate semialdehyde => 2-Aminomuconate. 2-Aminomuconate semialdehyde + NAD+ + H2O <=> 2-Aminomuconate + H+ + NADH (R03889, EC 1.2.1.32). Catalysed by aminomuconate-semialdehyde/2-hydroxymuconate-6-semialdehyde dehydrogenase: AAT18_08160.
- 3-Hydroxyanthranilate => Cinnavalininate. 2 3-Hydroxyanthranilate + 4 Oxygen <=> Cinnavalininate + 2 Superoxide + 2 Hydrogen peroxide + 2 H+ (R02670, EC 1.11.1.21, 1.11.1.6). Catalysed by catalase: AAT18_03020, AAT18_20385, AAT18_26355; catalase-peroxidase: AAT18_26585.
- Indole-3-acetaldehyde => Indole-3-acetate. Indole-3-acetaldehyde + NAD+ + H2O <=> Indole-3-acetate + NADH + H+ (R02678, EC 1.2.1.3). Catalysed by aldehyde dehydrogenase (NAD+): AAT18_05430, AAT18_05545, AAT18_09760, AAT18_14440, AAT18_22540, AAT18_24600, AAT18_24785.
- (Indol-3-yl)acetamide => Indole-3-acetate. (Indol-3-yl)acetamide + H2O <=> Indole-3-acetate + Ammonia (R03096, EC 3.5.1.4). Catalysed by amidase: AAT18_02315, AAT18_02715, AAT18_07630, AAT18_16035, AAT18_16505.
- 2-Oxoadipate => Glutaryl-CoA. 2-Oxoadipate + CoA + NAD+ <=> Glutaryl-CoA + CO2 + NADH + H+ (R01933, EC 1.2.1.-). Catalysed by dihydrolipoyl dehydrogenase: AAT18_19860, AAT18_22195.
- Glutaryl-CoA => Crotonoyl-CoA. Glutaryl-CoA + Electron-transferring flavoprotein <=> Crotonoyl-CoA + Reduced electron-transferring flavoprotein + CO2 (R02488, EC 1.3.8.6). Catalysed by glutaryl-CoA dehydrogenase: AAT18_06440, AAT18_26290.
- Crotonoyl-CoA => (S)-3-Hydroxybutanoyl-CoA. (S)-3-Hydroxybutanoyl-CoA <=> Crotonoyl-CoA + H2O (R03026, EC 4.2.1.17). Catalysed by enoyl-CoA hydratase: AAT18_10050, AAT18_16540; 3-hydroxyacyl-CoA dehydrogenase / enoyl-CoA hydratase / 3-hydroxybutyryl-CoA epimerase: AAT18_02445, AAT18_05480.
- (S)-3-Hydroxybutanoyl-CoA => Acetoacetyl-CoA. (S)-3-Hydroxybutanoyl-CoA + NAD+ <=> Acetoacetyl-CoA + NADH + H+ (R01975, EC 1.1.1.35). Catalysed by 3-hydroxyacyl-CoA dehydrogenase / enoyl-CoA hydratase / 3-hydroxybutyryl-CoA epimerase: AAT18_02445, AAT18_05480.
- Acetoacetyl-CoA => Acetyl-CoA. 2 Acetyl-CoA <=> CoA + Acetoacetyl-CoA (R00238, EC 2.3.1.9). Catalysed by acetyl-CoA C-acetyltransferase: AAT18_02440, AAT18_04160, AAT18_04395, AAT18_05525, AAT18_07225, AAT18_09780, AAT18_10295, AAT18_22420, AAT18_24070, AAT18_24250, AAT18_24985, AAT18_25025, AAT18_25185, AAT18_26160.
- 5-Hydroxyindoleacetaldehyde => 5-Hydroxyindoleacetate. 5-Hydroxyindoleacetaldehyde + NAD+ + H2O <=> 5-Hydroxyindoleacetate + H+ + NADH (R04903, EC 1.2.1.3). Catalysed by aldehyde dehydrogenase (NAD+): AAT18_05430, AAT18_05545, AAT18_09760, AAT18_14440, AAT18_22540, AAT18_24600, AAT18_24785.
